Cellular respiration > pyruvate oxidation
Oryza alta, MapMan bin assignment (PLAZA 5.0)

Identifier: 2.2
Parent bin: Cellular respiration
Child terms with annotated genes: Cellular respiration > pyruvate oxidation > mitochondrial pyruvate dehydrogenase complex (24)

Cellular respiration > pyruvate oxidation > mitochondrial pyruvate dehydrogenase complex (24):
- GWHGAZTO045226
- GWHGAZTO024238
- GWHGAZTO047172
- GWHGAZTO002407
- GWHGAZTO090877
- GWHGAZTO085477
- GWHGAZTO049514
- GWHGAZTO081895
- GWHGAZTO045245
- GWHGAZTO032862
- GWHGAZTO092741
- GWHGAZTO069742
- GWHGAZTO086633
- GWHGAZTO098636
- GWHGAZTO054813
- GWHGAZTO020692
- GWHGAZTO096110
- GWHGAZTO052224
- GWHGAZTO072322
- GWHGAZTO036571
- GWHGAZTO016166
- GWHGAZTO043165
- GWHGAZTO067947
- GWHGAZTO037803
